Gut microbiome atlas model msp_0861: Arachidonic acid metabolism
Organism: unclassified Oscillibacter (metagenomic species pangenome msp_0861)
3 reactions.
The model file names no subsystems; reactions are grouped by the subsystem or pathway that their identifiers have in BiGG, VMH, KEGG or MetaCyc, so a group may be only a fragment of its pathway.

1. Glutathione: 5-HPETE oxidoreductase (rxn04840), EC 1.11.1.9
   2 GSH + 5(S)-HPETE -> H2O + Oxidized glutathione + 5-HETE  (cytosol)

2. Glutathione: 15-HPETE oxidoreductase (rxn04841), EC 1.11.1.9
   2 GSH + 15(S)-HPETE -> H2O + Oxidized glutathione + 15(S)-HETE  (cytosol)

3. (5-Glutamyl)-peptide:amino-acid 5-glutamyltransferase (rxn11577), EC 2.3.2.2
   Leukotriene C4 + Amino acid <-> LTD4 + 5-L-Glutamyl amino acid  (cytosol)